Organism: Lachancea fermentati. Proteins placed by automatic annotation (unreviewed entries).

Other members. Genes: LAFE_0A04434G (A0A1G4M6M8), LAFE_0D04522G (A0A1G4MB83), LAFE_0E07954G (A0A1G4MD79), LAFE_0E07976G (A0A1G4MDF3)

Pathway: oxidative phosphorylation (energy metabolism) in Lachancea fermentati.
